A KEGG organism pathway
Organism: Bradyrhizobium lupini (Prokaryotes > Bacteria > Alphaproteobacteria > Bradyrhizobium)
The steps and any description are KEGG's general ones. This genome's genes are matched to them by orthology.
Only part of this genome's gene assignments is listed here.

Reaction sequence 1
(1) L-Proline => (S)-1-Pyrroline-5-carboxylate. L-Proline + Quinone <=> (S)-1-Pyrroline-5-carboxylate + Hydroquinone (R01253, EC 1.5.5.2). Catalysed by RHH-type transcriptional regulator, proline utilization regulon repressor / proline dehydrogenase / delta 1-pyrroline-5-carboxylate dehydrogenase: putA (AB3L03_23635).
(2) (S)-1-Pyrroline-5-carboxylate <=> L-Glutamate 5-semialdehyde. L-Glutamate 5-semialdehyde <=> (S)-1-Pyrroline-5-carboxylate + H2O (R03314). Non-enzymatic.
(3) L-Glutamate 5-semialdehyde => L-Glutamate. L-Glutamate 5-semialdehyde + NADP+ + H2O <=> L-Glutamate + NADPH + H+ (R13148, EC 1.2.1.88). Catalysed by RHH-type transcriptional regulator, proline utilization regulon repressor / proline dehydrogenase / delta 1-pyrroline-5-carboxylate dehydrogenase: putA.

Reaction sequence 2
(1) L-Ornithine <=> L-Glutamate 5-semialdehyde. L-Ornithine + 2-Oxoglutarate <=> L-Glutamate 5-semialdehyde + L-Glutamate (R00667, EC 2.6.1.13). Catalysed by ornithine--oxo-acid transaminase: hpnO (AB3L03_06645).
(2) L-Glutamate 5-semialdehyde <=> (S)-1-Pyrroline-5-carboxylate. L-Glutamate 5-semialdehyde <=> (S)-1-Pyrroline-5-carboxylate + H2O (R03314). Non-enzymatic.
(3) (S)-1-Pyrroline-5-carboxylate <=> L-Proline. L-Proline + NAD+ <=> (S)-1-Pyrroline-5-carboxylate + NADH + H+ (R01248, EC 1.5.1.2). Catalysed by pyrroline-5-carboxylate reductase: proC (AB3L03_22760). Alternatively: L-Proline + NADP+ <=> (S)-1-Pyrroline-5-carboxylate + NADPH + H+ (R01251, EC 1.5.1.2). Catalysed by pyrroline-5-carboxylate reductase: proC.
(4) L-Proline => (S)-1-Pyrroline-5-carboxylate. Reaction R01253 (putA), as in step 1 of reaction sequence 1.

Further reactions
  N4-Acetylaminobutanal => 4-Acetamidobutanoate. N4-Acetylaminobutanal + NAD+ + H2O <=> 4-Acetamidobutanoate + NADH + H+ (R05050, EC 1.2.1.3). Catalysed by aldehyde dehydrogenase (NAD+): AB3L03_22045.
  L-Glutamate => L-Glutamyl 5-phosphate. ATP + L-Glutamate <=> ADP + L-Glutamyl 5-phosphate (R00239, EC 2.7.2.11). Catalysed by glutamate 5-kinase: proB (AB3L03_18660).
  L-Arginine => L-Ornithine. L-Arginine + H2O <=> L-Ornithine + Urea (R00551, EC 3.5.3.1). Catalysed by arginase: rocF (AB3L03_28625).
  4-Guanidinobutanamide => 4-Guanidinobutanoate. 4-Guanidinobutanamide + H2O <=> 4-Guanidinobutanoate + Ammonia (R03180, EC 3.5.1.4). Catalysed by amidase: AB3L03_19375.
  L-Arginine => 5-Guanidino-2-oxopentanoate. L-Arginine + Pyruvate <=> 5-Guanidino-2-oxopentanoate + L-Alanine (R08197, EC 2.6.1.84). Catalysed by arginine:pyruvate transaminase: AB3L03_11755.
  4-Aminobutyraldehyde => 4-Aminobutanoate. 4-Aminobutyraldehyde + NADP+ + H2O <=> 4-Aminobutanoate + NADPH + H+ (R01986, EC 1.2.1.3). Catalysed by aldehyde dehydrogenase (NAD+): AB3L03_22045.
  4-Aminobutyraldehyde => 4-Aminobutanoate. 4-Aminobutyraldehyde + NAD+ + H2O <=> 4-Aminobutanoate + NADH + H+ (R02549, EC 1.2.1.3). Catalysed by aldehyde dehydrogenase (NAD+): AB3L03_22045.
  Creatinine => N-Methylhydantoin. Creatinine + H2O <=> N-Methylhydantoin + Ammonia (R02922, EC 3.5.4.21). Catalysed by cytosine/creatinine deaminase: AB3L03_03655.
  L-Glutamate 5-semialdehyde => L-Glutamate. L-Glutamate 5-semialdehyde + NAD+ + H2O <=> L-Glutamate + NADH + H+ (R00245, EC 1.2.1.88). Catalysed by RHH-type transcriptional regulator, proline utilization regulon repressor / proline dehydrogenase / delta 1-pyrroline-5-carboxylate dehydrogenase: putA.
  (S)-1-Pyrroline-5-carboxylate => L-Glutamate. (S)-1-Pyrroline-5-carboxylate + NAD+ + 2 H2O <=> L-Glutamate + NADH + H+ (R00707, EC 1.2.1.88). Catalysed by RHH-type transcriptional regulator, proline utilization regulon repressor / proline dehydrogenase / delta 1-pyrroline-5-carboxylate dehydrogenase: putA.
  L-1-Pyrroline-3-hydroxy-5-carboxylate => Hydroxyproline. Hydroxyproline + NAD+ <=> L-1-Pyrroline-3-hydroxy-5-carboxylate + NADH + H+ (R03291, EC 1.5.1.2). Catalysed by pyrroline-5-carboxylate reductase: proC.
  L-1-Pyrroline-3-hydroxy-5-carboxylate => Hydroxyproline. Hydroxyproline + NADP+ <=> L-1-Pyrroline-3-hydroxy-5-carboxylate + NADPH + H+ (R03293, EC 1.5.1.2). Catalysed by pyrroline-5-carboxylate reductase: proC.
  L-4-Hydroxyglutamate semialdehyde => L-erythro-4-Hydroxyglutamate. L-erythro-4-Hydroxyglutamate + NADH + H+ <=> L-4-Hydroxyglutamate semialdehyde + NAD+ + H2O (R05051, EC 1.2.1.88). Catalysed by RHH-type transcriptional regulator, proline utilization regulon repressor / proline dehydrogenase / delta 1-pyrroline-5-carboxylate dehydrogenase: putA.
  L-1-Pyrroline-3-hydroxy-5-carboxylate => L-erythro-4-Hydroxyglutamate. L-1-Pyrroline-3-hydroxy-5-carboxylate + NAD+ + 2 H2O <=> L-erythro-4-Hydroxyglutamate + NADH + H+ (R04444, EC 1.2.1.88). Catalysed by RHH-type transcriptional regulator, proline utilization regulon repressor / proline dehydrogenase / delta 1-pyrroline-5-carboxylate dehydrogenase: putA.
  L-1-Pyrroline-3-hydroxy-5-carboxylate => L-erythro-4-Hydroxyglutamate. L-1-Pyrroline-3-hydroxy-5-carboxylate + NADP+ + 2 H2O <=> L-erythro-4-Hydroxyglutamate + NADPH + H+ (R04445, EC 1.2.1.88). Catalysed by RHH-type transcriptional regulator, proline utilization regulon repressor / proline dehydrogenase / delta 1-pyrroline-5-carboxylate dehydrogenase: putA.
  Peptide => L-Proline. Peptide + H2O <=> L-Proline + Peptide (R00135, EC 3.4.11.5). Catalysed by proline iminopeptidase: pip (AB3L03_25545).

Name of this pathway: Arginine and proline metabolism - Bradyrhizobium lupini
KEGG pathway blup00330
Class: Metabolism > Amino acid metabolism

Modules complete in this genome
  Polyamine biosynthesis, arginine => ornithine => putrescine (M00134)
  Proline degradation, proline => glutamate (M00970)
